L-valine biosynthesis in Nocardioides marmorisolisilvae

Class: Amino-acid biosynthesis. Proteins placed by automatic annotation (unreviewed entries).

Sub-pathway: L-valine from pyruvate
Step 1 of 4: acetolactate synthase (EC 2.2.1.6). Genes: ilvN (EFL95_13350, A0A3N0DWE5), EFL95_13355 (A0A3N0DWQ0)
  2 pyruvate + H(+) = (2S)-2-acetolactate + CO2 [RHEA:25249]
Step 2 of 4: ketol-acid reductoisomerase (NADP(+)) (EC 1.1.1.86); ketol-acid reductoisomerase [NAD(P)(+)] (EC 1.1.1.383). Genes: ilvC (EFL95_13345, A0A3N0DWC7)
  (2R)-2,3-dihydroxy-3-methylbutanoate + NADP(+) = (2S)-2-acetolactate + NADPH + H(+) [RHEA:22068]
  (2R,3R)-2,3-dihydroxy-3-methylpentanoate + NADP(+) = (S)-2-ethyl-2-hydroxy-3-oxobutanoate + NADPH + H(+) [RHEA:13493]
Step 3 of 4: dihydroxy-acid dehydratase (EC 4.2.1.9). Genes: ilvD (EFL95_13385, A0A3N0DWJ5)
  (2R,3R)-2,3-dihydroxy-3-methylpentanoate = (S)-3-methyl-2-oxopentanoate + H2O [RHEA:27694]
  (2R)-2,3-dihydroxy-3-methylbutanoate = 3-methyl-2-oxobutanoate + H2O [RHEA:24809]
Step 4 of 4: branched-chain-amino-acid transaminase (EC 2.6.1.42). Genes: EFL95_13265 (A0A3N0DWB0)
  L-valine + 2-oxoglutarate = 3-methyl-2-oxobutanoate + L-glutamate [RHEA:24813]
  L-isoleucine + 2-oxoglutarate = (S)-3-methyl-2-oxopentanoate + L-glutamate [RHEA:24801]
  L-leucine + 2-oxoglutarate = 4-methyl-2-oxopentanoate + L-glutamate [RHEA:18321]
